# amino acid metabolism > degradation > serine-glycine-cysteine group > glycine;PS > photorespiration

Organism: Chlamydomonas reinhardtii
Source: MapMan bin assignment (MapMan 3, JGI v5.5)

amino acid metabolism > degradation > serine-glycine-cysteine group > glycine;PS > photorespiration > glycine cleavage (1):
CHLRE_03g193750v5

Parent bin: amino acid metabolism > degradation > serine-glycine-cysteine group > glycine;PS
Child terms with annotated genes: amino acid metabolism > degradation > serine-glycine-cysteine group > glycine;PS > photorespiration > glycine cleavage (1)
